A KEGG organism pathway
Organism: Hoylesella enoeca (Prokaryotes > Bacteria > Bacteroidota > Hoylesella)
Derived from the reference map by orthology, which does not show that the pathway is active here.

## Reaction sequence 1 (genes listed for only part of it)
1) L-Aspartate => 4-Phospho-L-aspartate. ATP + L-Aspartate <=> ADP + 4-Phospho-L-aspartate (R00480, EC 2.7.2.4). Catalysed by aspartate kinase: AS203_05690; bifunctional aspartokinase / homoserine dehydrogenase 1: AS203_03935.
2) 4-Phospho-L-aspartate => L-Aspartate 4-semialdehyde. L-Aspartate 4-semialdehyde + Orthophosphate + NADP+ <=> 4-Phospho-L-aspartate + NADPH + H+ (R02291, EC 1.2.1.11). Catalysed by aspartate-semialdehyde dehydrogenase: AS203_04745.
3) L-Aspartate 4-semialdehyde => (2S,4S)-4-Hydroxy-2,3,4,5-tetrahydrodipicolinate. L-Aspartate 4-semialdehyde + Pyruvate <=> (2S,4S)-4-Hydroxy-2,3,4,5-tetrahydrodipicolinate + H2O (R10147, EC 4.3.3.7). Catalysed by 4-hydroxy-tetrahydrodipicolinate synthase: AS203_02925.
4) (2S,4S)-4-Hydroxy-2,3,4,5-tetrahydrodipicolinate => 2,3,4,5-Tetrahydrodipicolinate. 2,3,4,5-Tetrahydrodipicolinate + NAD+ + H2O <=> (2S,4S)-4-Hydroxy-2,3,4,5-tetrahydrodipicolinate + NADH + H+ (R04198, EC 1.17.1.8). Catalysed by 4-hydroxy-tetrahydrodipicolinate reductase: AS203_00085. Alternatively: 2,3,4,5-Tetrahydrodipicolinate + NADP+ + H2O <=> (2S,4S)-4-Hydroxy-2,3,4,5-tetrahydrodipicolinate + NADPH + H+ (R04199, EC 1.17.1.8). Catalysed by 4-hydroxy-tetrahydrodipicolinate reductase: AS203_00085.
5) 2,3,4,5-Tetrahydrodipicolinate => L-2-Amino-6-oxoheptanedioate. L-2-Amino-6-oxoheptanedioate <=> 2,3,4,5-Tetrahydrodipicolinate + H2O (R04336). Non-enzymatic.
6) L-2-Amino-6-oxoheptanedioate <=> meso-2,6-Diaminoheptanedioate. meso-2,6-Diaminoheptanedioate + NADP+ + H2O <=> L-2-Amino-6-oxoheptanedioate + Ammonia + NADPH + H+ (R02755, EC 1.4.1.16). Catalysed by diaminopimelate dehydrogenase: AS203_07010.
7) meso-2,6-Diaminoheptanedioate => L-Lysine. Reaction R00451. No gene is listed for this step.

## Further reactions
  2,3,4,5-Tetrahydrodipicolinate <=> LL-2,6-Diaminoheptanedioate. LL-2,6-Diaminoheptanedioate + 2-Oxoglutarate <=> 2,3,4,5-Tetrahydrodipicolinate + L-Glutamate + H2O (R07613, EC 2.6.1.83). Catalysed by LL-diaminopimelate aminotransferase: AS203_09715.
  meso-2,6-Diaminoheptanedioate => UDP-N-acetylmuramoyl-L-alanyl-gamma-D-glutamyl-meso-2,6-diaminopimelate. ATP + UDP-N-acetylmuramoyl-L-alanyl-D-glutamate + meso-2,6-Diaminoheptanedioate <=> ADP + Orthophosphate + UDP-N-acetylmuramoyl-L-alanyl-gamma-D-glutamyl-meso-2,6-diaminopimelate (R02788, EC 6.3.2.13). Catalysed by UDP-N-acetylmuramoyl-L-alanyl-D-glutamate--2,6-diaminopimelate ligase: AS203_00440.
  UDP-N-acetylmuramoyl-L-alanyl-gamma-D-glutamyl-meso-2,6-diaminopimelate => UDP-N-acetylmuramoyl-L-alanyl-D-glutamyl-6-carboxy-L-lysyl-D-alanyl-D-alanine. ATP + UDP-N-acetylmuramoyl-L-alanyl-gamma-D-glutamyl-meso-2,6-diaminopimelate + D-Alanyl-D-alanine <=> ADP + Orthophosphate + UDP-N-acetylmuramoyl-L-alanyl-D-glutamyl-6-carboxy-L-lysyl-D-alanyl-D-alanine (R04617, EC 6.3.2.10). Catalysed by Alr-MurF fusion protein: AS203_09815; UDP-N-acetylmuramoyl-tripeptide--D-alanyl-D-alanine ligase: AS203_10030.
  L-Homoserine <=> L-Aspartate 4-semialdehyde. L-Homoserine + NAD+ <=> L-Aspartate 4-semialdehyde + NADH + H+ (R01773, EC 1.1.1.3). Catalysed by bifunctional aspartokinase / homoserine dehydrogenase 1: AS203_03935.
  L-Homoserine <=> L-Aspartate 4-semialdehyde. L-Homoserine + NADP+ <=> L-Aspartate 4-semialdehyde + NADPH + H+ (R01775, EC 1.1.1.3). Catalysed by bifunctional aspartokinase / homoserine dehydrogenase 1: AS203_03935.

This pathway is Lysine biosynthesis - Hoylesella enoeca.
KEGG pathway peo00300
Class: Metabolism > Amino acid metabolism
